MapMan bin: Redox homeostasis > enzymatic reactive oxygen scavenging > superoxide dismutase activities > copper/zinc superoxide dismutase (CSD)
Species: Malus domestica
Database: MapMan bin assignment (PLAZA 5.0)
Identifier: 10.2.1.3
Parent bin: Redox homeostasis > enzymatic reactive oxygen scavenging > superoxide dismutase activities

Genes assigned to this bin (7):
- MD00G1051500
- MD03G1128900
- MD11G1148200
- MD12G1004800
- MD12G1231600
- MD12G1231900
- MD14G1003300
